Pathway: Pentose phosphate pathway - Nitrosomonas stercoris
KEGG pathway nst00030
Organism: Nitrosomonas stercoris (Prokaryotes > Bacteria > Betaproteobacteria > Nitrosomonas)
Genes are placed on KEGG's reference pathway by orthology. The organism may not use every step.
Class: Metabolism > Carbohydrate metabolism

## Pentose phosphate pathway (Pentose phosphate cycle) (module M00004, complete in this genome)
1) beta-D-Glucose 6-phosphate => D-Glucono-1,5-lactone 6-phosphate. beta-D-Glucose 6-phosphate + NADP+ <=> D-Glucono-1,5-lactone 6-phosphate + NADPH + H+ (R02736, EC 1.1.1.363, 1.1.1.49). Catalysed by glucose-6-phosphate 1-dehydrogenase: Nstercoris_00490. Alternatively: beta-D-Glucose 6-phosphate + NAD+ <=> D-Glucono-1,5-lactone 6-phosphate + NADH + H+ (R10907, EC 1.1.1.363). Catalysed by glucose-6-phosphate 1-dehydrogenase: Nstercoris_00490.
2) D-Glucono-1,5-lactone 6-phosphate => 6-Phospho-D-gluconate. D-Glucono-1,5-lactone 6-phosphate + H2O <=> 6-Phospho-D-gluconate (R02035, EC 3.1.1.31). Catalysed by 6-phosphogluconolactonase: Nstercoris_01203.
3) 6-Phospho-D-gluconate => D-Ribulose 5-phosphate. 6-Phospho-D-gluconate + NADP+ <=> D-Ribulose 5-phosphate + CO2 + NADPH + H+ (R01528, EC 1.1.1.44). Catalysed by 6-phosphogluconate dehydrogenase: Nstercoris_00491. Alternatively: 6-Phospho-D-gluconate + NAD+ <=> D-Ribulose 5-phosphate + CO2 + NADH + H+ (R10221, EC 1.1.1.343). Catalysed by 6-phosphogluconate dehydrogenase: Nstercoris_00491.
4) D-Ribulose 5-phosphate <=> D-Xylulose 5-phosphate (R01529, EC 5.1.3.1). Catalysed by ribulose-phosphate 3-epimerase: Nstercoris_02023.
5) From the product of step 3: D-Ribulose 5-phosphate <=> D-Ribose 5-phosphate. D-Ribose 5-phosphate <=> D-Ribulose 5-phosphate (R01056, EC 5.3.1.6). Catalysed by ribose 5-phosphate isomerase A: Nstercoris_02128.
6) D-Ribose 5-phosphate + D-Xylulose 5-phosphate <=> Sedoheptulose 7-phosphate + D-Glyceraldehyde 3-phosphate. Sedoheptulose 7-phosphate + D-Glyceraldehyde 3-phosphate <=> D-Ribose 5-phosphate + D-Xylulose 5-phosphate (R01641, EC 2.2.1.1). Catalysed by transketolase: Nstercoris_01670.
7) Sedoheptulose 7-phosphate + D-Glyceraldehyde 3-phosphate <=> D-Erythrose 4-phosphate + D-Fructose 6-phosphate (R08575, EC 2.2.1.2). Catalysed by transaldolase: Nstercoris_02020.
8) D-Erythrose 4-phosphate + D-Xylulose 5-phosphate <=> D-Fructose 6-phosphate + D-Glyceraldehyde 3-phosphate. D-Fructose 6-phosphate + D-Glyceraldehyde 3-phosphate <=> D-Erythrose 4-phosphate + D-Xylulose 5-phosphate (R01067, EC 2.2.1.1). Catalysed by transketolase: Nstercoris_01670.
9) D-Fructose 6-phosphate <=> alpha-D-Glucose 6-phosphate. alpha-D-Glucose 6-phosphate <=> D-Fructose 6-phosphate (R13199, EC 5.3.1.9). Catalysed by glucose-6-phosphate isomerase: Nstercoris_01870.
10) alpha-D-Glucose 6-phosphate <=> beta-D-Glucose 6-phosphate (R02739, EC 5.3.1.9). Catalysed by glucose-6-phosphate isomerase: Nstercoris_01870.

## Formaldehyde assimilation, ribulose monophosphate pathway (module M00345, partly present)
1) D-Ribulose 5-phosphate + Formaldehyde <=> D-arabino-Hex-3-ulose 6-phosphate. Reaction R05338. No gene is listed for this step.
2) D-arabino-Hex-3-ulose 6-phosphate <=> D-Fructose 6-phosphate. Reaction R05339. No gene is listed for this step.
3) D-Fructose 6-phosphate => D-Fructose 1,6-bisphosphate. ATP + D-Fructose 6-phosphate <=> ADP + D-Fructose 1,6-bisphosphate (R00756, EC 2.7.1.11). Catalysed by ATP-dependent phosphofructokinase / diphosphate-dependent phosphofructokinase: Nstercoris_00062.
4) D-Fructose 1,6-bisphosphate <=> D-Glyceraldehyde 3-phosphate. D-Fructose 1,6-bisphosphate <=> Glycerone phosphate + D-Glyceraldehyde 3-phosphate (R01068, EC 4.1.2.13). Catalysed by fructose-bisphosphate aldolase, class II: Nstercoris_01666.

## Further reactions
* D-Ribose 5-phosphate <=> 5-Phospho-alpha-D-ribose 1-diphosphate. ATP + D-Ribose 5-phosphate <=> AMP + 5-Phospho-alpha-D-ribose 1-diphosphate (R01049, EC 2.7.6.1). Catalysed by ribose-phosphate pyrophosphokinase: Nstercoris_01900.
* D-Fructose 6-phosphate <=> D-Fructose 1,6-bisphosphate. Diphosphate + D-Fructose 6-phosphate <=> Orthophosphate + D-Fructose 1,6-bisphosphate (R00764, EC 2.7.1.90). Catalysed by ATP-dependent phosphofructokinase / diphosphate-dependent phosphofructokinase: Nstercoris_00062.
* D-Fructose 1,6-bisphosphate => D-Fructose 6-phosphate. D-Fructose 1,6-bisphosphate + H2O <=> D-Fructose 6-phosphate + Orthophosphate (R00762, EC 3.1.3.11). Catalysed by fructose-1,6-bisphosphatase I: Nstercoris_01947.
* alpha-D-Glucose 6-phosphate <=> beta-D-Fructose 6-phosphate (R02740, EC 5.3.1.9). Catalysed by glucose-6-phosphate isomerase: Nstercoris_01870.
* D-Glycerate => 2-Phospho-D-glycerate. D-Glycerate + ATP <=> 2-Phospho-D-glycerate + ADP (R08572, EC 2.7.1.165). Catalysed by glycerate 2-kinase: Nstercoris_00798.
* alpha-D-Ribose 1-phosphate <=> D-Ribose 5-phosphate (R01057, EC 5.4.2.2). Catalysed by phosphomannomutase / phosphoglucomutase: Nstercoris_00242.

## Modules complete in this genome
* Pentose phosphate pathway (Pentose phosphate cycle) (M00004)
* PRPP biosynthesis, ribose-5P => PRPP (M00005)
* Pentose phosphate pathway, oxidative phase, glucose-6P => ribulose-5P (M00006)
* Pentose phosphate pathway, non-oxidative phase, fructose-6P => ribose-5P (M00007)
